Organism: Schleiferilactobacillus shenzhenensis LY-73. Proteins placed by automatic annotation (unreviewed entries).

Sub-pathway: UDP from UMP (UMPK route)
Step 1 of 1: UMP kinase (EC 2.7.4.22). Genes: pyrH (L248_0898, U4TSM8)
  UMP + ATP = UDP + ADP [RHEA:24400]

Sub-pathway: CTP from UDP
Step 2 of 2: CTP synthase (glutamine hydrolyzing) (EC 6.3.4.2). Genes: pyrG (L248_1785, U4TIA9)
  UTP + L-glutamine + ATP + H2O = CTP + L-glutamate + ADP + phosphate + 2 H(+) [RHEA:26426]
  UTP + NH4(+) + ATP = CTP + ADP + phosphate + 2 H(+) [RHEA:16597]
  L-glutamine + H2O = L-glutamate + NH4(+) [RHEA:15889]

Pathway: CTP biosynthesis via de novo pathway (pyrimidine metabolism) in Schleiferilactobacillus shenzhenensis LY-73.
